Drug metabolism - cytochrome P450 in Streptococcus gwangjuensis
Subsystem of 1433513.3 (emmamglass/ProbioticsAndWomensHealth), a genome-scale metabolic model of Streptococcus gwangjuensis. It holds 4 reactions and 3 genes.
The model file names no subsystems; reactions are grouped by the subsystem or pathway that their identifiers have in BiGG, VMH, KEGG or MetaCyc, so a group may be only a fragment of its pathway.
The model names genes by KEGG entries, such as sgw:D7D53_07830. These are probably homologs, not this organism's own genes.

- 2-Phenyl-1,3-propanediol monocarbamate + NAD <=> 3-Carbamoyl-2-phenylpropionaldehyde + NADH + H+ in the cytosol. 2-phenyl-1,3-propanediol monocarbamate:NAD+ oxidoreductase (EC 1.1.1.1), encoded by sgw:D7D53_07830 or std:SPPN_10495.
- 4-Hydroxy-5-phenyltetrahydro-1,3-oxazin-2-one + NAD => 5-Phenyl-1,3-oxazinane-2,4-dione + NADH + H+ in the cytosol. 4-hydroxy-5-phenyltetrahydro-1,3-oxazin-2-one:NAD+ oxidoreductase (EC 1.1.1.1), encoded by sgw:D7D53_07830 or std:SPPN_10495.
- Aldophosphamide + NADH + H+ <=> Alcophosphamide + NAD in the cytosol. alcophosphamide:NAD+ oxidoreductase (EC 1.1.1.1), encoded by sgw:D7D53_07830 or std:SPPN_10495.
- GSH + Aldophosphamide <=> 4-Glutathionyl cyclophosphamide + H2O in the cytosol. 4-Glutathionyl Cyclophosphamide Hydrolase (EC 2.5.1.18), encoded by sas:SAS0873.